One subsystem of EMBL GEMs Bacillus caseinilyticus SP, a genome-scale metabolic model of Bacillus caseinilyticus SP: 3 reactions and 2 genes.
The model file names no subsystems; reactions are grouped by the subsystem or pathway that their identifiers have in BiGG, VMH, KEGG or MetaCyc, so a group may be only a fragment of its pathway.

1. L-2,3,4,5-tetrahydrodipicolinate N2-acetyltransferase, EC 2.3.1.89
   Acetyl-CoA + H2O + 2,3,4,5-Tetrahydrodipicolinate -> CoA + N-Acetyl-L-2-amino-6-oxopimelate  (cytosol)
   Genes: WP_090884955.1

2. E N-acetyl-L,L-diaminopimelate aminotransferase, EC 2.6.1.-
   L-Glutamate + N-Acetyl-L-2-amino-6-oxopimelate <-> 2-Oxoglutarate + N6-Acetyl-LL-2,6-diaminoheptanedioate  (cytosol)
   Genes: WP_090890588.1

3. N-acetyl-L,L-diaminopimelate deacetylase, EC 3.5.1.47
   H2O + N6-Acetyl-LL-2,6-diaminoheptanedioate <-> LL-2,6-Diaminoheptanedioate + Acetate  (cytosol)

Subsystem: Lysine biosynthesis